Riboflavin biosynthesis in Saccharomonospora glauca K62

Class: Cofactor biosynthesis. Proteins placed by automatic annotation (unreviewed entries).

Sub-pathway: 2-hydroxy-3-oxobutyl phosphate from D-ribulose 5-phosphate
Step 1 of 1: 3,4-dihydroxy-2-butanone-4-phosphate synthase (EC 4.1.99.12); GTP cyclohydrolase II (EC 3.5.4.25). Genes: ribBA (SacglDRAFT_01790, I1D177)
  D-ribulose 5-phosphate = (2S)-2-hydroxy-3-oxobutyl phosphate + formate + H(+) [RHEA:18457]
  GTP + 4 H2O = 2,5-diamino-6-hydroxy-4-(5-phosphoribosylamino)-pyrimidine + formate + 2 phosphate + 3 H(+) [RHEA:23704]

Sub-pathway: 5-amino-6-(D-ribitylamino)uracil from GTP
Step 2 of 4: diaminohydroxyphosphoribosylaminopyrimidine deaminase (EC 3.5.4.26); 5-amino-6-(5-phosphoribosylamino)uracil reductase (EC 1.1.1.193). Genes: SacglDRAFT_01788 (I1D175)
  2,5-diamino-6-hydroxy-4-(5-phosphoribosylamino)-pyrimidine + H2O + H(+) = 5-amino-6-(5-phospho-D-ribosylamino)uracil + NH4(+) [RHEA:21868]
  5-amino-6-(5-phospho-D-ribitylamino)uracil + NADP(+) = 5-amino-6-(5-phospho-D-ribosylamino)uracil + NADPH + H(+) [RHEA:17845]

Sub-pathway: riboflavin from 2-hydroxy-3-oxobutyl phosphate and 5-amino-6-(D-ribitylamino)uracil
Step 1 of 2: 6,7-dimethyl-8-ribityllumazine synthase (EC 2.5.1.78). Genes: ribH (SacglDRAFT_01791, I1D178)
  (2S)-2-hydroxy-3-oxobutyl phosphate + 5-amino-6-(D-ribitylamino)uracil = 6,7-dimethyl-8-(1-D-ribityl)lumazine + phosphate + 2 H2O + H(+) [RHEA:26152]
